Secondary Metabolites: Cysteine Biosynthesis from Serine (SMP0121330, PW122638)

Organism: Pseudomonas aeruginosa
Category: Metabolic
Propagated by homology from PW000977

Summary
The pathway starts with a 3-phosphoglyceric acid interacting with an NAD driven D-3-phosphoglycerate dehydrogenase / α-ketoglutarate reductase resulting in an NADH, a hydrogen ion and a phosphohydroxypyruvic acid. This compound then interacts with an L-glutamic acid through a 3-phosphoserine aminotransferase / phosphohydroxythreonine aminotransferase resulting in a oxoglutaric acid and a DL-D-phosphoserine. The latter compound then interacts with a water molecule through a phosphoserine phosphatase resulting in a phosphate and an L-serine. The L-serine interacts with an acetyl-coa through a serine acetyltransferase resulting in a release of a Coenzyme A and a O-Acetylserine. The O-acetylserine then interacts with a hydrogen sulfide through a O-acetylserine sulfhydrylase A resulting in an acetic acid, a hydrogen ion and an L-cysteine

Reactions
1. Hydrogen Ion + 2-Aminomalonate semialdehyde + NADPH <=> NADP + L-Serine; catalysed by 3-hydroxy acid dehydrogenase; EC 1.1.1.-
2. L-Serine + Acetyl-CoA => Coenzyme A + O-Acetylserine; catalysed by serine acetyltransferase; EC 2.3.1.30
3. Hydrogen sulfide + O-Acetylserine => Hydrogen Ion + L-Cysteine + Acetic acid; catalysed by cysteine synthase, O-acetylserine sulfhydrylase A; EC 2.5.1.47
4. 3-Phosphoglyceric acid + NAD => NADH + Hydrogen Ion + Phosphohydroxypyruvic acid; catalysed by D-3-phosphoglycerate dehydrogenase / α-ketoglutarate reductase; EC 1.1.1.95
5. L-Glutamic acid + Phosphohydroxypyruvic acid => Oxoglutaric acid + DL-O-Phosphoserine; catalysed by 3-phosphoserine aminotransferase / phosphohydroxythreonine aminotransferase (serC); EC 2.6.1.52
6. Water + DL-O-Phosphoserine => L-Serine + Phosphate; EC 3.1.3.3

Linked pathways
Glycolate and Glyoxylate Degradation (SMP0000847) via 3-Phosphoglyceric acid

Proteins
Phosphoserine aminotransferase (serC, A6V2Q8)

Metabolites
2-Aminomalonate semialdehyde; 3-Phosphoglyceric acid; Acetic acid; Acetyl-CoA; Coenzyme A; DL-O-Phosphoserine; Hydrogen Ion; Hydrogen sulfide; L-Cysteine; L-Glutamic acid; L-Serine; NAD; NADH; NADP; NADPH; O-Acetylserine; Oxoglutaric acid; Phosphate; Phosphohydroxypyruvic acid; Water